A KEGG organism pathway
Organism: Takifugu flavidus (sansaifugu) (Eukaryotes > Animals > Fishes > other Teleostei)
The steps and any description are KEGG's general ones. This genome's genes are matched to them by orthology.

## Reaction sequence 1
1) beta-D-Glucose 6-phosphate => D-Glucono-1,5-lactone 6-phosphate. beta-D-Glucose 6-phosphate + NADP+ <=> D-Glucono-1,5-lactone 6-phosphate + NADPH + H+ (R02736, EC 1.1.1.363, 1.1.1.49). Catalysed by glucose-6-phosphate 1-dehydrogenase: 130530125, 130530666; hexose-6-phosphate dehydrogenase: h6pd (130524222). Alternatively: beta-D-Glucose 6-phosphate + NAD+ <=> D-Glucono-1,5-lactone 6-phosphate + NADH + H+ (R10907, EC 1.1.1.363). Catalysed by glucose-6-phosphate 1-dehydrogenase: 130530125, 130530666.
2) D-Glucono-1,5-lactone 6-phosphate => 6-Phospho-D-gluconate. D-Glucono-1,5-lactone 6-phosphate + H2O <=> 6-Phospho-D-gluconate (R02035, EC 3.1.1.31). Catalysed by hexose-6-phosphate dehydrogenase: h6pd.
3) 6-Phospho-D-gluconate => D-Ribulose 5-phosphate. 6-Phospho-D-gluconate + NADP+ <=> D-Ribulose 5-phosphate + CO2 + NADPH + H+ (R01528, EC 1.1.1.44). Catalysed by 6-phosphogluconate dehydrogenase: pgd (130529503). Alternatively: 6-Phospho-D-gluconate + NAD+ <=> D-Ribulose 5-phosphate + CO2 + NADH + H+ (R10221, EC 1.1.1.343). Catalysed by 6-phosphogluconate dehydrogenase: pgd.
4) D-Ribulose 5-phosphate <=> D-Xylulose 5-phosphate (R01529, EC 5.1.3.1). Catalysed by ribulose-phosphate 3-epimerase: rpe (130522940).
5) From the product of step 3: D-Ribulose 5-phosphate <=> D-Ribose 5-phosphate. D-Ribose 5-phosphate <=> D-Ribulose 5-phosphate (R01056, EC 5.3.1.6). Catalysed by ribose 5-phosphate isomerase A: rpia (130539798).
6) D-Ribose 5-phosphate + D-Xylulose 5-phosphate <=> Sedoheptulose 7-phosphate + D-Glyceraldehyde 3-phosphate. Sedoheptulose 7-phosphate + D-Glyceraldehyde 3-phosphate <=> D-Ribose 5-phosphate + D-Xylulose 5-phosphate (R01641, EC 2.2.1.1). Catalysed by transketolase: 130524629, tktb (130529670), 130530556.
7) Sedoheptulose 7-phosphate + D-Glyceraldehyde 3-phosphate <=> D-Erythrose 4-phosphate + D-Fructose 6-phosphate (R08575, EC 2.2.1.2). Catalysed by transaldolase: taldo1 (130513967).
8) D-Erythrose 4-phosphate + D-Xylulose 5-phosphate <=> D-Fructose 6-phosphate + D-Glyceraldehyde 3-phosphate. D-Fructose 6-phosphate + D-Glyceraldehyde 3-phosphate <=> D-Erythrose 4-phosphate + D-Xylulose 5-phosphate (R01067, EC 2.2.1.1). Catalysed by transketolase: 130524629, tktb, 130530556.
9) D-Fructose 6-phosphate <=> alpha-D-Glucose 6-phosphate. alpha-D-Glucose 6-phosphate <=> D-Fructose 6-phosphate (R13199, EC 5.3.1.9). Catalysed by glucose-6-phosphate isomerase: gpib (130521680), gpia (130535654).
10) alpha-D-Glucose 6-phosphate <=> beta-D-Glucose 6-phosphate (R02739, EC 5.3.1.9). Catalysed by glucose-6-phosphate isomerase: gpib, gpia.

## Further reactions
D-Fructose 6-phosphate => D-Fructose 1,6-bisphosphate. ATP + D-Fructose 6-phosphate <=> ADP + D-Fructose 1,6-bisphosphate (R00756, EC 2.7.1.11). Catalysed by 6-phosphofructokinase 1: pfkpa (130513426), pfkla (130523041), pfkmb (130524494), pfkma (130529717), 130539436.
D-Fructose 1,6-bisphosphate <=> D-Glyceraldehyde 3-phosphate. D-Fructose 1,6-bisphosphate <=> Glycerone phosphate + D-Glyceraldehyde 3-phosphate (R01068, EC 4.1.2.13). Catalysed by fructose-bisphosphate aldolase, class I: aldoab (130531494), aldob (130531932), aldoca (130534875), aldocb (130537687).
D-Ribose 5-phosphate <=> 5-Phospho-alpha-D-ribose 1-diphosphate. ATP + D-Ribose 5-phosphate <=> AMP + 5-Phospho-alpha-D-ribose 1-diphosphate (R01049, EC 2.7.6.1). Catalysed by ribose-phosphate pyrophosphokinase: 130522217, prps1b (130531351).
D-Fructose 1,6-bisphosphate => D-Fructose 6-phosphate. D-Fructose 1,6-bisphosphate + H2O <=> D-Fructose 6-phosphate + Orthophosphate (R00762, EC 3.1.3.11). Catalysed by fructose-1,6-bisphosphatase I: 130517010, fbp1a (130525431), fbp2 (130525432).
alpha-D-Glucose 6-phosphate <=> beta-D-Fructose 6-phosphate (R02740, EC 5.3.1.9). Catalysed by glucose-6-phosphate isomerase: gpib, gpia.
D-Gluconic acid => 6-Phospho-D-gluconate. ATP + D-Gluconic acid <=> ADP + 6-Phospho-D-gluconate (R01737, EC 2.7.1.12). Catalysed by gluconokinase: 130525707.
D-Glycerate => 2-Phospho-D-glycerate. D-Glycerate + ATP <=> 2-Phospho-D-glycerate + ADP (R08572, EC 2.7.1.165). Catalysed by glycerate 2-kinase: glyctk (130524511).
D-Glucono-1,5-lactone => D-Gluconic acid. D-Glucono-1,5-lactone + H2O <=> D-Gluconic acid (R01519, EC 3.1.1.17). Catalysed by gluconolactonase: rgn (130522459).
D-Ribose <=> D-Ribose 5-phosphate. ATP + D-Ribose <=> ADP + D-Ribose 5-phosphate (R01051, EC 2.7.1.15). Catalysed by ribokinase: rbks (130539661).
alpha-D-Ribose 1-phosphate <=> D-Ribose 5-phosphate (R01057, EC 5.4.2.2, 5.4.2.7). Catalysed by phosphoglucomutase: pgm1 (130528496), 130538909; phosphoglucomutase / phosphopentomutase: pgm2 (130526979).
Sedoheptulose => Sedoheptulose 7-phosphate. ATP + Sedoheptulose <=> ADP + Sedoheptulose 7-phosphate (R01844, EC 2.7.1.14). Catalysed by sedoheptulokinase: shpk (130537081).
2-Deoxy-D-ribose 1-phosphate <=> 2-Deoxy-D-ribose 5-phosphate (R02749, EC 5.4.2.7). Catalysed by phosphoglucomutase / phosphopentomutase: pgm2.
2-Deoxy-D-ribose 5-phosphate <=> D-Glyceraldehyde 3-phosphate. 2-Deoxy-D-ribose 5-phosphate <=> D-Glyceraldehyde 3-phosphate + Acetaldehyde (R01066, EC 4.1.2.4). Catalysed by deoxyribose-phosphate aldolase: dera (130518903).
Deoxyribose <=> 2-Deoxy-D-ribose 5-phosphate. 2-Deoxy-D-ribose 5-phosphate + ADP <=> Deoxyribose + ATP (R02750, EC 2.7.1.15). Catalysed by ribokinase: rbks.

The pathway described above: Pentose phosphate pathway - Takifugu flavidus (sansaifugu)
KEGG pathway tfs00030
Class: Metabolism > Carbohydrate metabolism

The pentose phosphate pathway is a process of glucose turnover that produces NADPH as reducing equivalents and pentoses as essential parts of nucleotides. There are two different phases in the pathway. One is irreversible oxidative phase in which glucose-6P is converted to ribulose-5P by oxidative decarboxylation, and NADPH is generated. The other is reversible non-oxidative phase in which phosphorylated sugars are interconverted to generate xylulose-5P, ribulose-5P, and ribose-5P. Phosphoribosyl pyrophosphate (PRPP) formed from ribose-5P is an activated compound used in the biosynthesis of histidine and purine/pyrimidine nucleotides. This pathway map also shows the Entner-Doudoroff pathway where 6-P-gluconate is dehydrated and then cleaved into pyruvate and glyceraldehyde-3P.

## Modules complete in this genome
Pentose phosphate pathway (Pentose phosphate cycle) (M00004)
PRPP biosynthesis, ribose-5P => PRPP (M00005)
Pentose phosphate pathway, oxidative phase, glucose-6P => ribulose-5P (M00006)
Pentose phosphate pathway, non-oxidative phase, fructose-6P => ribose-5P (M00007)
